A KEGG organism pathway
Organism: Nonomuraea coxensis (Prokaryotes > Bacteria > Actinomycetota > Nonomuraea)
The steps and any description are KEGG's general ones. This genome's genes are matched to them by orthology.

Genes:
- Nocox_18185: hypothetical protein [K01186; EC 3.2.1.18]
- lacZ (Nocox_18315): Beta-galactosidase [K01190; EC 3.2.1.23]
- Nocox_33025: Beta-N-acetylhexosaminidase [K12373; EC 3.2.1.52]
- exo_I (Nocox_39480): Beta-hexosaminidase [K12373; EC 3.2.1.52]
- csxA (Nocox_30155): Exo-beta-D-glucosaminidase precursor [K01192; EC 3.2.1.25]
- Nocox_28295: hypothetical protein [K15923; EC 3.2.1.51]
- xlnA6 (Nocox_33445): Endo-1,4-beta-xylanase A precursor [K15923; EC 3.2.1.51]

This pathway is Other glycan degradation - Nonomuraea coxensis.
KEGG pathway ncx00511
Class: Metabolism > Glycan biosynthesis and metabolism
